Carbohydrate-active enzymes of one genome, by CAZy family (locus or protein name [GenBank protein]).
Glycoside Hydrolases (GH) in 30 proteins; GlycosylTransferases (GT) in 38 proteins; Polysaccharide Lyases (PL) in 2 proteins; Carbohydrate Esterases (CE) in 2 proteins; Carbohydrate-Binding Modules (CBM) in 7 proteins

GH3
  GPM17_08575 (NagZ) [QNG08570.1]
  GPM17_05035 (BglX) [QNG07939.1]
GH5
  GPM17_06340 [QNG11853.1]
GH13
  GPM17_17900 [QNG10190.1]
  GPM17_17930 (TreS) [QNG10196.1]
  GPM17_11790 (TreS) [QNG09137.1]
  GPM17_17935 [QNG10197.1]
GH15
  GPM17_17870 [QNG10184.1]
GH17
  GPM17_06660 [QNG08235.1]
GH19
  GPM17_20375 [QNG10639.1]
GH23
  GPM17_08510 [QNG08558.1]
  GPM17_09325 [QNG08693.1]
  GPM17_21625 (MltF) [QNG10859.1]
  GPM17_14235 [QNG09542.1]
GH23+CBM50+CBM50
  GPM17_18230 [QNG10254.1]
GH50
  GPM17_21170 [QNG10778.1]
GH73
  GPM17_19425 (FlgJ) [QNG10471.1]
GH77
  GPM17_17895 (MalQ) [QNG10189.1]
GH102
  GPM17_24905 [QNG11440.1]
GH103
  GPM17_03175 (MltB) [QNG07602.1]
  GPM17_03210 [QNG07609.1]
GH104
  GPM17_16960 [QNG10021.1]
  GPM17_14635 [QNG09618.1]
GH148
  GPM17_12710 [QNG09283.1]
GH186
  GPM17_25190 [QNG11493.1]
GHnc
  GPM17_27320 [QNG12039.1]
  GPM17_03180 [QNG07603.1]
GT2
  GPM17_25185 (MdoH) [QNG11492.1]
  GPM17_04465 [QNG07830.1]
  GPM17_07005 [QNG08301.1]
  GPM17_07010 [QNG11857.1]
  GPM17_12745 [QNG09290.1]
  GPM17_11835 [QNG09146.1]
  GPM17_12735 [QNG09288.1]
  GPM17_13125 [QNG09359.1]
  GPM17_00095 [QNG07038.1]
  GPM17_12760 [QNG09293.1]
GT4
  GPM17_07050 [QNG08307.1]
  GPM17_01810 [QNG07356.1]
  GPM17_06995 [QNG08299.1]
  GPM17_06990 (fragment) [QNG08298.1]
  GPM17_08475 [QNG08551.1]
  GPM17_24740 [QNG11410.1]
  GPM17_12755 [QNG09292.1]
  GPM17_04870 [QNG07907.1]
  GPM17_22940 [QNG11101.1]
  GPM17_24715 [QNG11405.1]
GT4+GT4+GT4
  GPM17_06920 [QNG08286.1]
GT5
  GPM17_17885 (GlgA) [QNG10187.1]
GT9
  GPM17_01805 (WaaC) [QNG07355.1]
  GPM17_01800 (WaaF) [QNG07354.1]
GT26
  GPM17_12765 [QNG09294.1]
GT28
  GPM17_04705 (MurG) [QNG07876.1]
GT30
  GPM17_24665 [QNG11395.1]
GT35
  GPM17_25265 (GlgP) [QNG11508.1]
GT51
  GPM17_03895 (MrcB) [QNG07728.1]
  GPM17_24145 (PbpC) [QNG11298.1]
  GPM17_25580 (MtgA) [QNG11568.1]
  GPM17_25465 [QNG11546.1]
GT73
  GPM17_12235 [QNG09212.1]
GT104
  GPM17_07315 (EarP) [QNG08356.1]
GT119
  GPM17_04700 (FtsW) [QNG07875.1]
  GPM17_03170 (RodA) [QNG07601.1]
GT121
  GPM17_24705 [QNG11403.1]
GTnc
  GPM17_24725 [QNG11407.1]
PL5
  GPM17_04435 [QNG07824.1]
PL7
  GPM17_16675 [QNG09970.1]
CE4
  GPM17_18980 (PuuE) [QNG10387.1]
CE11
  GPM17_04735 [QNG07881.1]
CBM48+GH13
  GPM17_17925 (GlgB) [QNG10195.1]
  GPM17_17910 (GlgX) [QNG10192.1]
  GPM17_17890 (TreZ) [QNG10188.1]
CBM50
  GPM17_24520 [QNG11368.1]
  GPM17_01310 (LysM) [QNG07263.1]
  GPM17_05880 [QNG11851.1]

The entry described above is Pseudomonas putida MX-2.